Pathway: Valine, leucine and isoleucine degradation - Geobacillus genomosp. 3
KEGG pathway gjf00280
Organism: Geobacillus genomosp. 3 (Prokaryotes > Bacteria > Bacilli > Geobacillus)
Derived from the reference map by orthology, which does not show that the pathway is active here.
Class: Metabolism > Amino acid metabolism

[Leucine degradation, leucine => acetoacetate + acetyl-CoA (module M00036, partly present)]
Step 1: L-Leucine <=> 4-Methyl-2-oxopentanoate. L-Leucine + 2-Oxoglutarate <=> 4-Methyl-2-oxopentanoate + L-Glutamate (R01090, EC 2.6.1.42). Catalysed by branched-chain amino acid aminotransferase: M493_13795.
Step 2: 4-Methyl-2-oxopentanoate + Enzyme N6-(lipoyl)lysine => [Dihydrolipoyllysine-residue (2-methylpropanoyl)transferase] S-(3-methylbutanoyl)dihydrolipoyllysine. 4-Methyl-2-oxopentanoate + Thiamin diphosphate <=> 3-Methyl-1-hydroxybutyl-ThPP + CO2 (R07601, EC 1.2.4.4). Catalysed by 2-oxoisovalerate dehydrogenase E1 component subunit alpha: M493_10380, M493_12330; 2-oxoisovalerate dehydrogenase E1 component subunit beta: M493_10375, M493_12325. Then: 3-Methyl-1-hydroxybutyl-ThPP + Enzyme N6-(lipoyl)lysine <=> [Dihydrolipoyllysine-residue (2-methylpropanoyl)transferase] S-(3-methylbutanoyl)dihydrolipoyllysine + Thiamin diphosphate (R07602, EC 1.2.4.4). Catalysed by 2-oxoisovalerate dehydrogenase E1 component subunit alpha: M493_10380, M493_12330; 2-oxoisovalerate dehydrogenase E1 component subunit beta: M493_10375, M493_12325.
Step 3: [Dihydrolipoyllysine-residue (2-methylpropanoyl)transferase] S-(3-methylbutanoyl)dihydrolipoyllysine => 3-Methylbutanoyl-CoA + Enzyme N6-(dihydrolipoyl)lysine. 3-Methylbutanoyl-CoA + Enzyme N6-(dihydrolipoyl)lysine <=> CoA + [Dihydrolipoyllysine-residue (2-methylpropanoyl)transferase] S-(3-methylbutanoyl)dihydrolipoyllysine (R04097, EC 2.3.1.168). Catalysed by 2-oxoisovalerate dehydrogenase E2 component (dihydrolipoyl transacylase): M493_12320.
Step 4: Enzyme N6-(dihydrolipoyl)lysine => Enzyme N6-(lipoyl)lysine. Enzyme N6-(dihydrolipoyl)lysine + NAD+ <=> Enzyme N6-(lipoyl)lysine + NADH + H+ (R07618, EC 1.8.1.4). Catalysed by dihydrolipoyl dehydrogenase: M493_05385, M493_12335.
Step 5: From the product of step 3: 3-Methylbutanoyl-CoA => 3-Methylcrotonyl-CoA. 3-Methylbutanoyl-CoA + FAD <=> 3-Methylcrotonyl-CoA + FADH2 (R04095, EC 1.3.8.7). Catalysed by acyl-CoA dehydrogenase: M493_05215, M493_06690, M493_08540, M493_14365.
Step 6: 3-Methylcrotonyl-CoA => 3-Methylglutaconyl-CoA. Reaction R04138. No gene is listed for this step.
Step 7: 3-Methylglutaconyl-CoA <=> (S)-3-Hydroxy-3-methylglutaryl-CoA. Reaction R02085. No gene is listed for this step.
Step 8: (S)-3-Hydroxy-3-methylglutaryl-CoA => Acetoacetate. (S)-3-Hydroxy-3-methylglutaryl-CoA <=> Acetyl-CoA + Acetoacetate (R01360, EC 4.1.3.4). Catalysed by hydroxymethylglutaryl-CoA lyase: M493_03780, M493_08280.

[Propanoyl-CoA metabolism, propanoyl-CoA => succinyl-CoA (module M00741, partly present)]
Step 1: Propanoyl-CoA => (S)-Methylmalonyl-CoA. ATP + Propanoyl-CoA + HCO3- <=> ADP + Orthophosphate + (S)-Methylmalonyl-CoA (R01859, EC 6.4.1.3). Catalysed by propionyl-CoA carboxylase beta subunit: M493_12065.
Step 2: (S)-Methylmalonyl-CoA <=> (R)-Methylmalonyl-CoA. (R)-Methylmalonyl-CoA <=> (S)-Methylmalonyl-CoA (R02765, EC 5.1.99.1). Catalysed by methylmalonyl-CoA/ethylmalonyl-CoA epimerase: M493_12070.
Step 3: (R)-Methylmalonyl-CoA <=> Succinyl-CoA (R00833, EC 5.4.99.2). Catalysed by methylmalonyl-CoA mutase: M493_12130, M493_12135, M493_12290, M493_12295.

[Further reactions]
- L-Leucine <=> 4-Methyl-2-oxopentanoate. L-Leucine + H2O + NAD+ <=> 4-Methyl-2-oxopentanoate + Ammonia + NADH + H+ (R01088, EC 1.4.1.9). Catalysed by leucine dehydrogenase: M493_12170, M493_12345.
- 3-Methyl-2-oxobutanoic acid + Thiamin diphosphate => 2-Methyl-1-hydroxypropyl-ThPP. 3-Methyl-2-oxobutanoic acid + Thiamin diphosphate <=> 2-Methyl-1-hydroxypropyl-ThPP + CO2 (R07599, EC 1.2.4.4). Catalysed by 2-oxoisovalerate dehydrogenase E1 component subunit alpha: M493_10380, M493_12330; 2-oxoisovalerate dehydrogenase E1 component subunit beta: M493_10375, M493_12325.
- 2-Methyl-1-hydroxypropyl-ThPP + Enzyme N6-(lipoyl)lysine <=> [Dihydrolipoyllysine-residue (2-methylpropanoyl)transferase] S-(2-methylpropanoyl)dihydrolipoyllysine + Thiamin diphosphate (R07600, EC 1.2.4.4). Catalysed by 2-oxoisovalerate dehydrogenase E1 component subunit alpha: M493_10380, M493_12330; 2-oxoisovalerate dehydrogenase E1 component subunit beta: M493_10375, M493_12325.
- (S)-3-Methyl-2-oxopentanoic acid + Thiamin diphosphate => 2-Methyl-1-hydroxybutyl-ThPP. (S)-3-Methyl-2-oxopentanoic acid + Thiamin diphosphate <=> 2-Methyl-1-hydroxybutyl-ThPP + CO2 (R07603, EC 1.2.4.4). Catalysed by 2-oxoisovalerate dehydrogenase E1 component subunit alpha: M493_10380, M493_12330; 2-oxoisovalerate dehydrogenase E1 component subunit beta: M493_10375, M493_12325.
- Enzyme N6-(lipoyl)lysine + 2-Methyl-1-hydroxybutyl-ThPP => [Dihydrolipoyllysine-residue (2-methylpropanoyl)transferase] S-(2-methylbutanoyl)dihydrolipoyllysine + Thiamin diphosphate. 2-Methyl-1-hydroxybutyl-ThPP + Enzyme N6-(lipoyl)lysine <=> [Dihydrolipoyllysine-residue (2-methylpropanoyl)transferase] S-(2-methylbutanoyl)dihydrolipoyllysine + Thiamin diphosphate (R07604, EC 1.2.4.4). Catalysed by 2-oxoisovalerate dehydrogenase E1 component subunit alpha: M493_10380, M493_12330; 2-oxoisovalerate dehydrogenase E1 component subunit beta: M493_10375, M493_12325.
- [Dihydrolipoyllysine-residue (2-methylpropanoyl)transferase] S-(2-methylbutanoyl)dihydrolipoyllysine => (S)-2-Methylbutanoyl-CoA + Enzyme N6-(dihydrolipoyl)lysine. (S)-2-Methylbutanoyl-CoA + Enzyme N6-(dihydrolipoyl)lysine <=> CoA + [Dihydrolipoyllysine-residue (2-methylpropanoyl)transferase] S-(2-methylbutanoyl)dihydrolipoyllysine (R03174, EC 2.3.1.168). Catalysed by 2-oxoisovalerate dehydrogenase E2 component (dihydrolipoyl transacylase): M493_12320.
- (S)-2-Methylbutanoyl-CoA => 2-Methylbut-2-enoyl-CoA. (S)-2-Methylbutanoyl-CoA + Acceptor <=> 2-Methylbut-2-enoyl-CoA + Reduced acceptor (R03172, EC 1.3.8.1, 1.3.8.7). Catalysed by butyryl-CoA dehydrogenase: M493_17750; acyl-CoA dehydrogenase: M493_05215, M493_06690, M493_08540, M493_14365.
- 2-Methylbut-2-enoyl-CoA => (2S,3S)-3-Hydroxy-2-methylbutanoyl-CoA. (2S,3S)-3-Hydroxy-2-methylbutanoyl-CoA <=> 2-Methylbut-2-enoyl-CoA + H2O (R04204, EC 4.2.1.17). Catalysed by enoyl-CoA hydratase: M493_10445.
- 2-Methylacetoacetyl-CoA => Propanoyl-CoA + Acetyl-CoA. Propanoyl-CoA + Acetyl-CoA <=> CoA + 2-Methylacetoacetyl-CoA (R00927, EC 2.3.1.16). Catalysed by acetyl-CoA acyltransferase: M493_06710, M493_14350, M493_15650.
- Acetyl-CoA <=> Acetoacetyl-CoA. 2 Acetyl-CoA <=> CoA + Acetoacetyl-CoA (R00238, EC 2.3.1.16, 2.3.1.9). Catalysed by acetyl-CoA C-acetyltransferase: M493_08560, M493_17765; acetyl-CoA acyltransferase: M493_06710, M493_14350, M493_15650.
- [Dihydrolipoyllysine-residue (2-methylpropanoyl)transferase] S-(2-methylpropanoyl)dihydrolipoyllysine => 2-Methylpropanoyl-CoA + Enzyme N6-(dihydrolipoyl)lysine. 2-Methylpropanoyl-CoA + Enzyme N6-(dihydrolipoyl)lysine <=> CoA + [Dihydrolipoyllysine-residue (2-methylpropanoyl)transferase] S-(2-methylpropanoyl)dihydrolipoyllysine (R02662, EC 2.3.1.168). Catalysed by 2-oxoisovalerate dehydrogenase E2 component (dihydrolipoyl transacylase): M493_12320.
- 2-Methylpropanoyl-CoA => 2-Methylprop-2-enoyl-CoA. 2-Methylpropanoyl-CoA + Acceptor <=> 2-Methylprop-2-enoyl-CoA + Reduced acceptor (R02661, EC 1.3.8.1, 1.3.8.7). Catalysed by butyryl-CoA dehydrogenase: M493_17750; acyl-CoA dehydrogenase: M493_05215, M493_06690, M493_08540, M493_14365.
- 2-Methylprop-2-enoyl-CoA => (S)-3-Hydroxyisobutyryl-CoA. 2-Methylprop-2-enoyl-CoA + H2O <=> (S)-3-Hydroxyisobutyryl-CoA (R04224, EC 4.2.1.17). Catalysed by enoyl-CoA hydratase: M493_10445.
- (S)-3-Hydroxyisobutyrate <=> (S)-Methylmalonate semialdehyde. (S)-3-Hydroxyisobutyrate + NAD+ <=> (S)-Methylmalonate semialdehyde + NADH + H+ (R05066, EC 1.1.1.31). Catalysed by 3-hydroxyisobutyrate dehydrogenase: M493_07900.
- (S)-Methylmalonate semialdehyde => Methylmalonate. (S)-Methylmalonate semialdehyde + NAD+ + H2O <=> Methylmalonate + NADH + H+ (R03869, EC 1.2.1.3). Catalysed by aldehyde dehydrogenase (NAD+): M493_09120, M493_10435.
- 3-Methylcrotonyl-CoA <=> 3-Hydroxyisovaleryl-CoA. 3-Hydroxyisovaleryl-CoA <=> 3-Methylcrotonyl-CoA + H2O (R04137, EC 4.2.1.17). Catalysed by enoyl-CoA hydratase: M493_10445.
- Acetoacetate => Acetoacetyl-CoA. ATP + Acetoacetate + CoA <=> AMP + Diphosphate + Acetoacetyl-CoA (R01357, EC 6.2.1.16). Catalysed by acetoacetyl-CoA synthetase: M493_07560.
- L-Valine <=> 3-Methyl-2-oxobutanoic acid. L-Valine + 2-Oxoglutarate <=> 3-Methyl-2-oxobutanoic acid + L-Glutamate (R01214, EC 2.6.1.42). Catalysed by branched-chain amino acid aminotransferase: M493_13795.
- L-Valine <=> 3-Methyl-2-oxobutanoic acid. L-Valine + H2O + NAD+ <=> 3-Methyl-2-oxobutanoic acid + Ammonia + NADH + H+ (R01434, EC 1.4.1.9). Catalysed by leucine dehydrogenase: M493_12170, M493_12345.
- 2-Methyl-3-oxopropanoate => Propanoyl-CoA. 2-Methyl-3-oxopropanoate + CoA + NAD+ <=> Propanoyl-CoA + CO2 + NADH + H+ (R00922, EC 1.2.1.27). Catalysed by malonate-semialdehyde dehydrogenase (acetylating) / methylmalonate-semialdehyde dehydrogenase: M493_10060.
- L-Isoleucine => (S)-3-Methyl-2-oxopentanoic acid. L-Isoleucine + H2O + Oxygen <=> (S)-3-Methyl-2-oxopentanoic acid + Ammonia + Hydrogen peroxide (R02197, EC 1.4.3.2). Catalysed by L-amino-acid oxidase: M493_01785.
- L-Isoleucine <=> (S)-3-Methyl-2-oxopentanoic acid. L-Isoleucine + 2-Oxoglutarate <=> (S)-3-Methyl-2-oxopentanoic acid + L-Glutamate (R02199, EC 2.6.1.42). Catalysed by branched-chain amino acid aminotransferase: M493_13795.

[Compounds on the reference map, across all species]
Acetyl-CoA; Thiamin diphosphate; Succinyl-CoA; Propanoyl-CoA; L-Leucine; 3-Methyl-2-oxobutanoic acid; Acetoacetate; L-Valine; 4-Methyl-2-oxopentanoate; Acetoacetyl-CoA; 2-Methyl-3-oxopropanoate; (S)-3-Hydroxy-3-methylglutaryl-CoA; L-Isoleucine; 2-Methylpropanoyl-CoA; (S)-3-Methyl-2-oxopentanoic acid; (S)-Methylmalonyl-CoA; (R)-3-Amino-2-methylpropanoate; (R)-Methylmalonyl-CoA; Methylmalonate; 3-Methylbutanoyl-CoA; 3-Methylcrotonyl-CoA; 3-Methylglutaconyl-CoA; L-3-Aminoisobutanoate; 2-Methylacetoacetyl-CoA; 2-Methylbut-2-enoyl-CoA; 2-Methylprop-2-enoyl-CoA; (2S,3S)-3-Hydroxy-2-methylbutanoyl-CoA; Branched chain fatty acid; 3-Hydroxyisovaleryl-CoA; (S)-3-Hydroxyisobutyryl-CoA; (S)-3-Hydroxyisobutyrate; (S)-Methylmalonate semialdehyde; Enzyme N6-(lipoyl)lysine; Enzyme N6-(dihydrolipoyl)lysine; 3-Methyl-1-hydroxybutyl-ThPP; [Dihydrolipoyllysine-residue (2-methylpropanoyl)transferase] S-(3-methylbutanoyl)dihydrolipoyllysine; 2-Methyl-1-hydroxypropyl-ThPP; [Dihydrolipoyllysine-residue (2-methylpropanoyl)transferase] S-(2-methylpropanoyl)dihydrolipoyllysine; 2-Methyl-1-hydroxybutyl-ThPP; [Dihydrolipoyllysine-residue (2-methylpropanoyl)transferase] S-(2-methylbutanoyl)dihydrolipoyllysine; (S)-2-Methylbutanoyl-CoA; 3-Hydroxyisovalerate

[Related pathways]
- Citrate cycle (TCA cycle); Pyrimidine metabolism; Valine, leucine and isoleucine biosynthesis; Propanoate metabolism; Terpenoid backbone biosynthesis
